Carbohydrate-active enzymes of one genome, by CAZy family (locus or protein name [GenBank protein]).
Glycoside Hydrolases (GH) in 37 proteins; GlycosylTransferases (GT) in 60 proteins; Polysaccharide Lyases (PL) in 5 proteins; Carbohydrate Esterases (CE) in 4 proteins; Carbohydrate-Binding Modules (CBM) in 9 proteins

GH1
  MCEGE10_02856 (fragment) [CAN1565074.1]
GH2
  MCEGE10_00913 [CAN1515076.1]
  MCEGE10_02037 [CAN1547773.1]
GH3
  MCEGE10_00155 [CAN1489041.1]
  MCEGE10_02000 [CAN1546871.1]
GH13
  MCEGE10_01544 [CAN1535274.1]
  MCEGE10_01542 [CAN1535229.1]
GH16
  MCEGE10_00999 [CAN1517972.1]
  MCEGE10_00154 [CAN1489008.1]
GH19
  MCEGE10_01856 [CAN1543339.1]
GH23
  MCEGE10_00568 [CAN1503328.1]
GH23+CBM50+CBM50+CBM50+CBM50+CBM50
  MCEGE10_02358 [CAN1555299.1]
GH30
  MCEGE10_00711 [CAN1508228.1]
  MCEGE10_00712 [CAN1508261.1]
GH31
  MCEGE10_00311 [CAN1494602.1]
GH36
  MCEGE10_02573 [CAN1559644.1]
  MCEGE10_02577 [CAN1559726.1]
GH53
  MCEGE10_00872 [CAN1513700.1]
GH65
  MCEGE10_01547 [CAN1535357.1]
GH73+CBM50
  MCEGE10_01676 [CAN1538859.1]
GH88
  MCEGE10_00912 [CAN1515042.1]
GH92
  MCEGE10_02016 [CAN1547258.1]
  MCEGE10_02017 [CAN1547282.1]
  MCEGE10_02038 [CAN1547797.1]
  MCEGE10_02027 [CAN1547532.1]
GH97
  MCEGE10_01546 [CAN1535329.1]
GH130
  MCEGE10_01148 [CAN1523030.1]
GH166
  MCEGE10_00355 [CAN1496103.1]
GH171
  MCEGE10_02934 [CAN1566530.1]
GH191
  MCEGE10_00379 [CAN1496876.1]
GH195
  MCEGE10_02019 [CAN1547332.1]
  MCEGE10_02026 [CAN1547505.1]
GHnc
  MCEGE10_02025 [CAN1547481.1]
GT1
  MCEGE10_02481 [CAN1557770.1]
GT2
  MCEGE10_02130 [CAN1549978.1]
  MCEGE10_00787 [CAN1510743.1]
  MCEGE10_00194 [CAN1490383.1]
  MCEGE10_01656 [CAN1538346.1]
  MCEGE10_01958 [CAN1545881.1]
  MCEGE10_00577 [CAN1503608.1]
  MCEGE10_01646 [CAN1538073.1]
  MCEGE10_01415 [CAN1531640.1]
  MCEGE10_01427 [CAN1531978.1]
  MCEGE10_01498 [CAN1533995.1]
  MCEGE10_02123 [CAN1549809.1]
  MCEGE10_01642 [CAN1537966.1]
  MCEGE10_01417 [CAN1531697.1]
  MCEGE10_01643 [CAN1537993.1]
  MCEGE10_01423 [CAN1531866.1]
  MCEGE10_01418 [CAN1531725.1]
  MCEGE10_01499 [CAN1534024.1]
  MCEGE10_02867 [CAN1565255.1]
  MCEGE10_00188 [CAN1490175.1]
  MCEGE10_01364 [CAN1530099.1]
  MCEGE10_00235 [CAN1491789.1]
  MCEGE10_01425 (fragment) [CAN1531922.1]
  MCEGE10_01653 [CAN1538264.1]
  MCEGE10_02501 [CAN1558187.1]
  MCEGE10_01641 [CAN1537940.1]
  MCEGE10_01422 [CAN1531837.1]
  MCEGE10_01082 [CAN1520748.1]
GT4
  MCEGE10_00353 [CAN1496034.1]
  MCEGE10_02119 [CAN1549712.1]
  MCEGE10_01652 [CAN1538236.1]
  MCEGE10_01659 [CAN1538427.1]
  MCEGE10_01147 [CAN1522996.1]
  MCEGE10_02001 [CAN1546895.1]
  MCEGE10_02116 [CAN1549639.1]
  MCEGE10_01661 [CAN1538482.1]
  MCEGE10_01414 [CAN1531612.1]
  MCEGE10_01658 [CAN1538400.1]
  MCEGE10_01412 [CAN1531552.1]
  MCEGE10_00193 [CAN1490347.1]
  MCEGE10_00189 [CAN1490210.1]
GT5
  MCEGE10_00308 [CAN1494492.1]
  MCEGE10_01564 (fragment) [CAN1535829.1]
GT9
  MCEGE10_00233 [CAN1491718.1]
GT14
  MCEGE10_00192 [CAN1490312.1]
GT19
  MCEGE10_00729 [CAN1508810.1]
GT28
  MCEGE10_01376 [CAN1530466.1]
GT30
  MCEGE10_02814 [CAN1564292.1]
GT47
  MCEGE10_01655 (fragment) [CAN1538319.1]
GT51
  MCEGE10_01839 [CAN1542881.1]
  MCEGE10_01773 [CAN1541279.1]
  MCEGE10_01558 [CAN1535671.1]
GT119
  MCEGE10_01377 [CAN1530496.1]
  MCEGE10_00734 [CAN1508982.1]
GT122
  MCEGE10_01416 [CAN1531669.1]
GTnc
  MCEGE10_00166 [CAN1489419.1]
  MCEGE10_01647 [CAN1538100.1]
  MCEGE10_02610 [CAN1560368.1]
  MCEGE10_00249 [CAN1492245.1]
  MCEGE10_00826 [CAN1512097.1]
PL6
  MCEGE10_00918 [CAN1515245.1]
  MCEGE10_00935 [CAN1515776.1]
PL29
  MCEGE10_00910 [CAN1514974.1]
PL38
  MCEGE10_00924 [CAN1515452.1]
  MCEGE10_00914 (fragment) [CAN1515109.1]
CE4
  MCEGE10_01299 [CAN1528058.1]
CE11
  MCEGE10_00016 [CAN1484513.1]
CE14
  MCEGE10_01978 [CAN1546391.1]
CE20
  MCEGE10_00931 [CAN1515665.1]
CBM48+GH13
  MCEGE10_00310 [CAN1494565.1]
CBM50+CBM50+CBM50
  MCEGE10_00640 [CAN1505756.1]
CBM98+CBM48+GH13
  MCEGE10_01554 [CAN1535556.1]
CBM102
  MCEGE10_00157 [CAN1489109.1]
CBM102+GH16
  MCEGE10_02315 [CAN1554352.1]
CBM103+GH16
  MCEGE10_00156 [CAN1489075.1]

This is Flavobacteriaceae bacterium isolate GE-10.